AMP biosynthesis via de novo pathway in Brasilonema sennae CENA114

Class: Purine metabolism. Proteins placed by automatic annotation (unreviewed entries).

Sub-pathway: AMP from IMP
Step 1 of 2: adenylosuccinate synthase (EC 6.3.4.4). Genes: purA (DP114_21630, A0A856MMJ6)
  IMP + L-aspartate + GTP = N(6)-(1,2-dicarboxyethyl)-AMP + GDP + phosphate + 2 H(+) [RHEA:15753]
Step 2 of 2: adenylosuccinate lyase (EC 4.3.2.2). Genes: DP114_27155 (A0A856MIJ6)
  (2S)-2-[5-amino-1-(5-phospho-beta-D-ribosyl)imidazole-4-carboxamido]succinate = 5-amino-1-(5-phospho-beta-D-ribosyl)imidazole-4-carboxamide + fumarate [RHEA:23920]
  N(6)-(1,2-dicarboxyethyl)-AMP = fumarate + AMP [RHEA:16853]
